# not assigned > no ontology > Toll-Interleukin-Resistance (TIR) domain-containing protein

Organism: Physcomitrium patens
Source: MapMan bin assignment (MapMan 3, cosmoss V1.6)

Genes assigned to this bin (3):
- Pp1s171_85V6.1
- Pp1s84_268V6.1
- Pp1s98_221V6.1

Identifier: 35.1.6
Parent bin: not assigned > no ontology
